Organism: Parvibium lacunae. Proteins placed by automatic annotation (unreviewed entries).

Sub-pathway: 2-oxobutanoate from L-threonine
Step 1 of 1: threonine ammonia-lyase (EC 4.3.1.19). Genes: ilvA (DU000_07610, A0A368L562)
  L-threonine = 2-oxobutanoate + NH4(+) [RHEA:22108]

Sub-pathway: L-isoleucine from 2-oxobutanoate
Step 1 of 4: acetolactate synthase (EC 2.2.1.6). Genes: DU000_04465 (A0A368L3D6), DU000_04470 (A0A368L3E5)
  2 pyruvate + H(+) = (2S)-2-acetolactate + CO2 [RHEA:25249]
Step 2 of 4: ketol-acid reductoisomerase (NADP(+)) (EC 1.1.1.86); ketol-acid reductoisomerase [NAD(P)(+)] (EC 1.1.1.383). Genes: ilvC (DU000_04460, A0A368L505)
  (2R)-2,3-dihydroxy-3-methylbutanoate + NADP(+) = (2S)-2-acetolactate + NADPH + H(+) [RHEA:22068]
  (2R,3R)-2,3-dihydroxy-3-methylpentanoate + NADP(+) = (S)-2-ethyl-2-hydroxy-3-oxobutanoate + NADPH + H(+) [RHEA:13493]
Step 3 of 4: dihydroxy-acid dehydratase (EC 4.2.1.9). Genes: ilvD (DU000_07790, A0A368L1V3)
  (2R,3R)-2,3-dihydroxy-3-methylpentanoate = (S)-3-methyl-2-oxopentanoate + H2O [RHEA:27694]
  (2R)-2,3-dihydroxy-3-methylbutanoate = 3-methyl-2-oxobutanoate + H2O [RHEA:24809]
Step 4 of 4: branched-chain-amino-acid transaminase (EC 2.6.1.42). Genes: ilvE (DU000_10310, A0A368KZJ8)
  L-isoleucine + 2-oxoglutarate = (S)-3-methyl-2-oxopentanoate + L-glutamate [RHEA:24801]
  L-leucine + 2-oxoglutarate = 4-methyl-2-oxopentanoate + L-glutamate [RHEA:18321]
  L-valine + 2-oxoglutarate = 3-methyl-2-oxobutanoate + L-glutamate [RHEA:24813]

Pathway: L-isoleucine biosynthesis (amino-acid biosynthesis) in Parvibium lacunae.
